One subsystem of EMBL GEMs Desulfonispora thiosulfatigenes DSM 11270, a genome-scale metabolic model of Desulfonispora thiosulfatigenes DSM 11270: 6 reactions and 8 genes.
The model file names no subsystems; reactions are grouped by the subsystem or pathway that their identifiers have in BiGG, VMH, KEGG or MetaCyc, so a group may be only a fragment of its pathway.

reaction | equation | compartment | EC | gene rule | PMID
Quinon:iron(III) oxidoreductase | 2 Fe3+ [extracellular space] + Ubiquinol [cytosol] -> 2 Fe2+ [extracellular space] + 2 H+ [extracellular space] + Ubiquinone [cytosol] | several | - | - | -
NAD:FAD oxidoreductase | Flavin adenine dinucleotide reduced + 2 Nicotinamide adenine dinucleotide + Ferredoxin (reduced form 4:2) <-> Flavin adenine dinucleotide oxidized + 2 Nicotinamide adenine dinucleotide - reduced + Ferredoxin (oxidized form 4:2) | cytosol | - | WP_084053337.1 and WP_084053339.1 | -
NADH dehydrogenase | 3 H+ [cytosol] + Nicotinamide adenine dinucleotide - reduced [cytosol] + Ubiquinone [cytosol] -> Nicotinamide adenine dinucleotide [cytosol] + 2 H+ [extracellular space] + Ubiquinol [cytosol] | several | - | WP_084052779.1 or WP_084053498.1 | -
Succinate dehydrogenase cytochrome b | Flavin adenine dinucleotide reduced + Ubiquinone -> Flavin adenine dinucleotide oxidized + Ubiquinol | cytosol | - | WP_084053063.1 | -
Rubredoxin oxidoreductase | Nicotinamide adenine dinucleotide - reduced + 2 Rubredoxin oxidized -> H+ + Nicotinamide adenine dinucleotide + 2 Rubredoxin reduced | cytosol | - | (WP_084052282.1 and WP_084052488.1) or (WP_084052488.1 and WP_084053277.1) | -
Rubredoxin oxygen reductase | 4 H+ + O2 + 4 Rubredoxin reduced -> 2 H2O + 4 Rubredoxin oxidized | cytosol | - | - | -

Subsystem: Energy Metabolism